# Lipoic acid metabolism - Acidithiobacillus sibiricus A1
KEGG pathway asib00785
Organism: Acidithiobacillus sibiricus A1 (Prokaryotes > Bacteria > other Pseudomonadota > Acidithiobacillales)
The steps and any description are KEGG's general ones. This genome's genes are matched to them by orthology.
Only part of this genome's gene assignments is listed here.
Class: Metabolism > Metabolism of cofactors and vitamins

[Reactions]
  [Protein]-S8-aminomethyldihydrolipoyllysine + Tetrahydrofolate <=> Dihydrolipoylprotein + 5,10-Methylenetetrahydrofolate + Ammonia (R04125, EC 2.1.2.10). Catalysed by glycine cleavage system T protein (aminomethyltransferase): gcvT (R4T48_01725).
